Siroheme biosynthesis in Macrococcoides goetzii

Class: Porphyrin-containing compound metabolism. Proteins placed by automatic annotation (unreviewed entries).

Other members. Genes: BFS35_000840 (A0A2G5NP52)
